Tricarboxylic acid cycle in Neomicrococcus aestuarii

Class: Carbohydrate metabolism. Proteins placed by automatic annotation (unreviewed entries).

Sub-pathway: succinyl-CoA from 2-oxoglutarate (dehydrogenase route)
Step 1 of 1: dihydrolipoyllysine-residue succinyltransferase (EC 2.3.1.61); oxoglutarate dehydrogenase (succinyl-transferring) (EC 1.2.4.2). Genes: kgd (BHE16_01065, A0A1L2ZKV2)
  N(6)-[(R)-dihydrolipoyl]-L-lysyl-[protein] + succinyl-CoA = N(6)-[(R)-S(8)-succinyldihydrolipoyl]-L-lysyl-[protein] + CoA [RHEA:15213]
  N(6)-[(R)-lipoyl]-L-lysyl-[protein] + 2-oxoglutarate + H(+) = N(6)-[(R)-S(8)-succinyldihydrolipoyl]-L-lysyl-[protein] + CO2 [RHEA:12188]

Sub-pathway: succinate from succinyl-CoA (ligase route)
Step 1 of 1: succinate--CoA ligase (ADP-forming) (EC 6.2.1.5); succinate--CoA ligase (GDP-forming) (EC 6.2.1.4). Genes: sucD (BHE16_05695, A0A1L2ZMC5), sucC (BHE16_05700, A0A1L2ZN97)
  succinate + ATP + CoA = succinyl-CoA + ADP + phosphate [RHEA:17661]
  GTP + succinate + CoA = succinyl-CoA + GDP + phosphate [RHEA:22120]

Sub-pathway: fumarate from succinate (eukaryal route)
Step 1 of 1: succinate dehydrogenase (EC 1.3.5.1). Genes: BHE16_05435 (A0A1L2ZME2)
  a quinone + succinate = fumarate + a quinol [RHEA:40523]

Sub-pathway: (S)-malate from fumarate
Step 1 of 1: fumarate hydratase (EC 4.2.1.2). Genes: aspA (BHE16_05170, A0A1L2ZNA2)
  (S)-malate = fumarate + H2O [RHEA:12460]

Sub-pathway: oxaloacetate from (S)-malate (quinone route)
Step 1 of 1: malate dehydrogenase (quinone) (EC 1.1.5.4). Genes: mqo (BHE16_01385, A0A1L2ZQB3)
  (S)-malate + a quinone = a quinol + oxaloacetate [RHEA:46012]

Sub-pathway: isocitrate from oxaloacetate
Step 1 of 2: citrate synthase (unknown stereospecificity) (EC 2.3.3.16); citrate (Si)-synthase (EC 2.3.3.1). Genes: BHE16_03620 (A0A1L2ZM31), BHE16_11930 (A0A1L2ZRF4)
  oxaloacetate + acetyl-CoA + H2O = citrate + CoA + H(+) [RHEA:16845]
Step 2 of 2: aconitate hydratase (EC 4.2.1.3). Genes: BHE16_00700 (A0A1L2ZKB1)
  citrate = D-threo-isocitrate [RHEA:10336]
